Organism: Acer truncatum
Source: MapMan bin assignment (PLAZA 5.0)

Genes assigned to this bin (6):
Atru.chr4.2906, Atru.chr5.1104, Atru.chr7.1764, Atru.chr7.1765, Atru.chr7.1996, Atru.chr9.1585

MapMan bin: Carbohydrate metabolism > sucrose metabolism > degradation > sucrose synthase
Identifier: 3.1.4.2
Parent bin: Carbohydrate metabolism > sucrose metabolism > degradation
